CTP biosynthesis via de novo pathway in Pseudomonas cavernicola

Class: Pyrimidine metabolism. Proteins placed by automatic annotation (unreviewed entries).

Sub-pathway: UDP from UMP (UMPK route)
Step 1 of 1: UMP kinase (EC 2.7.4.22). Genes: pyrH (D3879_19225, A0A418XCC8)
  UMP + ATP = UDP + ADP [RHEA:24400]

Sub-pathway: CTP from UDP
Step 2 of 2: CTP synthase (glutamine hydrolyzing) (EC 6.3.4.2). Genes: pyrG (D3879_19145, A0A418XCB3)
  UTP + L-glutamine + ATP + H2O = CTP + L-glutamate + ADP + phosphate + 2 H(+) [RHEA:26426]
  L-glutamine + H2O = L-glutamate + NH4(+) [RHEA:15889]
  UTP + NH4(+) + ATP = CTP + ADP + phosphate + 2 H(+) [RHEA:16597]
